A KEGG organism pathway
Organism: Spongiibacter taiwanensis (Prokaryotes > Bacteria > other Gammaproteobacteria > Spongiibacter)
Derived from the reference map by orthology, which does not show that the pathway is active here.
Only part of this genome's gene assignments is listed here.

[Reaction sequence 1]
(1) Pyruvate + Thiamin diphosphate => 2-(alpha-Hydroxyethyl)thiamine diphosphate. Pyruvate + Thiamin diphosphate <=> 2-(alpha-Hydroxyethyl)thiamine diphosphate + CO2 (R00014, EC 1.2.4.1). Catalysed by pyruvate dehydrogenase E1 component: aceE (NCG89_04650), aceE (NCG89_14050).
(2) 2-(alpha-Hydroxyethyl)thiamine diphosphate + Enzyme N6-(lipoyl)lysine <=> [Dihydrolipoyllysine-residue acetyltransferase] S-acetyldihydrolipoyllysine + Thiamin diphosphate (R03270, EC 1.2.4.1). Catalysed by pyruvate dehydrogenase E1 component: aceE.
(3) [Dihydrolipoyllysine-residue acetyltransferase] S-acetyldihydrolipoyllysine => Acetyl-CoA + Enzyme N6-(dihydrolipoyl)lysine. Acetyl-CoA + Enzyme N6-(dihydrolipoyl)lysine <=> CoA + [Dihydrolipoyllysine-residue acetyltransferase] S-acetyldihydrolipoyllysine (R02569, EC 2.3.1.12). Catalysed by pyruvate dehydrogenase E2 component (dihydrolipoyllysine-residue acetyltransferase): aceF (NCG89_04645), NCG89_14055.
  Alternative to steps 1-3: Pyruvate => Acetyl-CoA. Pyruvate + CoA + NAD+ <=> Acetyl-CoA + CO2 + NADH + H+ (R00209, EC 1.2.1.104). Catalysed by pyruvate dehydrogenase E1 component: aceE; dihydrolipoyl dehydrogenase: lpdA (NCG89_00440); pyruvate dehydrogenase E2 component (dihydrolipoyllysine-residue acetyltransferase): aceF, NCG89_14055.
(4) Enzyme N6-(dihydrolipoyl)lysine <=> Enzyme N6-(lipoyl)lysine. Enzyme N6-(dihydrolipoyl)lysine + NAD+ <=> Enzyme N6-(lipoyl)lysine + NADH + H+ (R07618, EC 1.8.1.4). Catalysed by dihydrolipoyl dehydrogenase: lpdA.

[Reaction sequence 2]
(1) Octanoyl-[acp] => [Lipoyl-carrier protein E2]-N6-octanoyl-L-lysine. Octanoyl-[acp] + Lipoyl-carrier protein E2 <=> [Lipoyl-carrier protein E2]-N6-octanoyl-L-lysine + Acyl-carrier protein (R12427, EC 2.3.1.181). Catalysed by lipoyl(octanoyl) transferase: lipB (NCG89_06225).
(2) [Lipoyl-carrier protein E2]-N6-octanoyl-L-lysine => Enzyme N6-(dihydrolipoyl)lysine. [Lipoyl-carrier protein E2]-N6-octanoyl-L-lysine + [Fe-S] cluster scaffold protein carrying a [4Fe-4S]2+ cluster + 2 S-Adenosyl-L-methionine + 2 Reduced [2Fe-2S] ferredoxin + 8 H+ <=> Enzyme N6-(dihydrolipoyl)lysine + [Fe-S] cluster scaffold protein + 2 Hydrogen sulfide + 4 Fe2+ + 2 L-Methionine + 2 5'-Deoxyadenosine + 2 Oxidized [2Fe-2S] ferredoxin (R12423, EC 2.8.1.8). Catalysed by lipoyl synthase: lipA (NCG89_06220).
(3) From the substrate of step 1: Octanoyl-[acp] => [Glycine cleavage system H]-N6-octanoyl-L-lysine. Octanoyl-[acp] + Glycine cleavage system H <=> [Glycine cleavage system H]-N6-octanoyl-L-lysine + Acyl-carrier protein (R12428, EC 2.3.1.181). Catalysed by lipoyl(octanoyl) transferase: lipB.
(4) [Glycine cleavage system H]-N6-octanoyl-L-lysine => Dihydrolipoylprotein. [Glycine cleavage system H]-N6-octanoyl-L-lysine + [Fe-S] cluster scaffold protein carrying a [4Fe-4S]2+ cluster + 2 S-Adenosyl-L-methionine + 2 Reduced [2Fe-2S] ferredoxin + 8 H+ <=> Dihydrolipoylprotein + [Fe-S] cluster scaffold protein + 2 Hydrogen sulfide + 4 Fe2+ + 2 L-Methionine + 2 5'-Deoxyadenosine + 2 Oxidized [2Fe-2S] ferredoxin (R12424, EC 2.8.1.8). Catalysed by lipoyl synthase: lipA.

[Reaction sequence 3]
(1) Glycine + Lipoylprotein <=> [Protein]-S8-aminomethyldihydrolipoyllysine + CO2 (R03425, EC 1.4.4.2). Catalysed by glycine cleavage system P protein (glycine dehydrogenase): gcvP (NCG89_16140).
(2) [Protein]-S8-aminomethyldihydrolipoyllysine + Tetrahydrofolate <=> Dihydrolipoylprotein + 5,10-Methylenetetrahydrofolate + Ammonia (R04125, EC 2.1.2.10). Catalysed by glycine cleavage system T protein (aminomethyltransferase): gcvT (NCG89_01050).
(3) Dihydrolipoylprotein <=> Lipoylprotein. Dihydrolipoylprotein + NAD+ <=> Lipoylprotein + NADH + H+ (R03815, EC 1.8.1.4). Catalysed by dihydrolipoyl dehydrogenase: lpdA.
(4) From the substrate of step 2: Glycine + Tetrahydrofolate => Ammonia + 5,10-Methylenetetrahydrofolate. Glycine + Tetrahydrofolate + NAD+ <=> 5,10-Methylenetetrahydrofolate + Ammonia + CO2 + NADH + H+ (R01221, EC 1.4.1.27). Catalysed by glycine cleavage system P protein (glycine dehydrogenase): gcvP; dihydrolipoyl dehydrogenase: lpdA; glycine cleavage system T protein (aminomethyltransferase): gcvT; glycine cleavage system H protein: gcvH (NCG89_11275).

[Further reactions]
  2-Oxoglutarate + Thiamin diphosphate => 3-Carboxy-1-hydroxypropyl-ThPP. 2-Oxoglutarate + Thiamin diphosphate <=> 3-Carboxy-1-hydroxypropyl-ThPP + CO2 (R00621, EC 1.2.4.2). Catalysed by 2-oxoglutarate dehydrogenase E1 component: NCG89_00430.
  3-Carboxy-1-hydroxypropyl-ThPP + Enzyme N6-(lipoyl)lysine <=> [Dihydrolipoyllysine-residue succinyltransferase] S-succinyldihydrolipoyllysine + Thiamin diphosphate (R03316, EC 1.2.4.2). Catalysed by 2-oxoglutarate dehydrogenase E1 component: NCG89_00430.
  [Dihydrolipoyllysine-residue succinyltransferase] S-glutaryldihydrolipoyllysine => Enzyme N6-(dihydrolipoyl)lysine + Glutaryl-CoA. Glutaryl-CoA + Enzyme N6-(dihydrolipoyl)lysine <=> CoA + [Dihydrolipoyllysine-residue succinyltransferase] S-glutaryldihydrolipoyllysine (R02571, EC 2.3.1.61). Catalysed by 2-oxoglutarate dehydrogenase E2 component (dihydrolipoamide succinyltransferase): odhB (NCG89_00435).
  [Dihydrolipoyllysine-residue succinyltransferase] S-succinyldihydrolipoyllysine => Succinyl-CoA + Enzyme N6-(dihydrolipoyl)lysine. Succinyl-CoA + Enzyme N6-(dihydrolipoyl)lysine <=> CoA + [Dihydrolipoyllysine-residue succinyltransferase] S-succinyldihydrolipoyllysine (R02570, EC 2.3.1.61). Catalysed by 2-oxoglutarate dehydrogenase E2 component (dihydrolipoamide succinyltransferase): odhB.

The pathway described above: Lipoic acid metabolism - Spongiibacter taiwanensis
KEGG pathway staw00785
Class: Metabolism > Metabolism of cofactors and vitamins

[Modules complete in this genome]
  Glycine cleavage system (M00621)
  Pyruvate oxidation, pyruvate => acetyl-CoA (M00307)
  Lipoic acid biosynthesis, plants and bacteria, octanoyl-ACP => dihydrolipoyl-E2/H (M00881)
